Glycolysis/gluconeogenesis in Lachnobacterium bovis S1b
Subsystem of AGORA2 Lachnobacterium bovis S1b, a genome-scale metabolic model of Lachnobacterium bovis S1b, version 2.01. It holds 28 reactions and 22 genes.
Reactions are grouped by the subsystem they have in other AGORA2 strains.

1. 6-phospho-beta-glucosidase (6PHBG), EC 3.2.1.86
   H2O + Salicin 6-phosphate → 2-(Hydroxymethyl)phenol + D-Glucose 6-phosphate  (cytoplasm)
   Genes: Lachnobacterium_bovis_S1b__.RAST.CDS.2112

2. alpha-D-Glucose 6-phosphate ketol-isomerase (G6PI), EC 5.3.1.9
   D-Glucose 6-phosphate ⇌ beta-D-glucose 6-phosphate  (cytoplasm)
   Genes: Lachnobacterium_bovis_S1b__.RAST.CDS.753

3. beta-D-Glucose 6-phosphate ketol-isomerase (G6PI3), EC 5.3.1.9
   beta-D-glucose 6-phosphate ⇌ D-Fructose 6-phosphate  (cytoplasm)
   Genes: Lachnobacterium_bovis_S1b__.RAST.CDS.753

4. Phosphofructokinase (PFK), EC 2.7.1.11
   ATP + D-Fructose 6-phosphate → ADP + D-Fructose 1,6-bisphosphate + H+  (cytoplasm)
   Genes: Lachnobacterium_bovis_S1b__.RAST.CDS.2120 or Lachnobacterium_bovis_S1b__.RAST.CDS.2326 or Lachnobacterium_bovis_S1b__.RAST.CDS.2155

5. Fructose-Bisphosphate Aldolase (FBA), EC 4.1.2.13
   D-Fructose 1,6-bisphosphate ⇌ Dihydroxyacetone phosphate + Glyceraldehyde 3-phosphate  (cytoplasm)
   Genes: Lachnobacterium_bovis_S1b__.RAST.CDS.1314

6. Triose-Phosphate Isomerase (TPI), EC 5.3.1.1
   Dihydroxyacetone phosphate ⇌ Glyceraldehyde 3-phosphate  (cytoplasm)
   Genes: Lachnobacterium_bovis_S1b__.RAST.CDS.2175

7. Glyceraldehyde-3-Phosphate Dehydrogenase (GAPD), EC 1.2.1.12, 1.2.1.59
   Glyceraldehyde 3-phosphate + NAD+ + phosphate ⇌ 3-Phospho-D-glyceroyl phosphate + H+ + NADH  (cytoplasm)
   Genes: Lachnobacterium_bovis_S1b__.RAST.CDS.2173

8. Acylphosphatase (ACYP), EC 3.6.1.7
   3-Phospho-D-glyceroyl phosphate + H2O → 3-Phospho-D-glycerate + H+ + phosphate  (cytoplasm)
   Genes: Lachnobacterium_bovis_S1b__.RAST.CDS.638

9. Phosphoglycerate Kinase (PGK), EC 2.7.2.3
   3-Phospho-D-glycerate + ATP ⇌ 3-Phospho-D-glyceroyl phosphate + ADP  (cytoplasm)
   Genes: Lachnobacterium_bovis_S1b__.RAST.CDS.2174

10. Phosphoglycerate Mutase (PGM), EC 5.4.2.1, 5.4.2.11, 5.4.2.12
   D-Glycerate 2-phosphate ⇌ 3-Phospho-D-glycerate  (cytoplasm)
   Genes: Lachnobacterium_bovis_S1b__.RAST.CDS.2221 or Lachnobacterium_bovis_S1b__.RAST.CDS.2176

11. Fructose-Bisphosphatase (FBP), EC 3.1.3.11
   D-Fructose 1,6-bisphosphate + H2O → D-Fructose 6-phosphate + phosphate  (cytoplasm)
   Genes: Lachnobacterium_bovis_S1b__.RAST.CDS.280

12. Glucose-6-Phosphate Isomerase (PGI), EC 5.3.1.9
   D-Glucose 6-phosphate ⇌ D-Fructose 6-phosphate  (cytoplasm)
   Genes: Lachnobacterium_bovis_S1b__.RAST.CDS.753

13. Phosphoglucomutase (PGMT), EC 5.4.2.2, 5.4.2.5, 5.4.2.8
   D-Glucose 1-phosphate ⇌ D-Glucose 6-phosphate  (cytoplasm)

14. Salicin 6 phosphate glucohydrolase (6PHBG2), EC 3.2.1.86
   H2O + Salicin 6-phosphate → 2-(Hydroxymethyl)phenol + beta-D-glucose 6-phosphate  (cytoplasm)
   Genes: Lachnobacterium_bovis_S1b__.RAST.CDS.2112

15. Arbutin 6-phosphate glucohydrolase (AB6PGH), EC 3.2.1.86
   Arbutin 6-phosphate + H2O → D-Glucose 6-phosphate + Hydroquinone  (cytoplasm)
   Genes: Lachnobacterium_bovis_S1b__.RAST.CDS.2112

16. Arbutin 6-phosphate glucohydrolase (AB6PGH2), EC 3.2.1.86
   Arbutin 6-phosphate + H2O → beta-D-glucose 6-phosphate + Hydroquinone  (cytoplasm)
   Genes: Lachnobacterium_bovis_S1b__.RAST.CDS.2112

17. alcohol dehydrogenase (ethanol) (ALCD2x), EC 1.1.1.1, 1.1.1.71
   Ethanol + NAD+ ⇌ Acetaldehyde + H+ + NADH  (cytoplasm)
   Genes: Lachnobacterium_bovis_S1b__.RAST.CDS.2239

18. 6-phospho-beta-glucosidase (BGLA1), EC 3.2.1.86
   6-Phospho-beta-D-glucosyl-(1,4)-D-glucose + H2O → D-Glucose 6-phosphate + D-glucose  (cytoplasm)
   Genes: Lachnobacterium_bovis_S1b__.RAST.CDS.2112

19. aldose 1-epimerase (glucose), reversible (GALM1r), EC 5.1.3.3
   beta D-glucose ⇌ D-glucose  (cytoplasm)
   Genes: Lachnobacterium_bovis_S1b__.RAST.CDS.618

20. Hexokinase (D-Glucose:ATP) (HEX1), EC 2.7.1.1, 2.7.1.2
   ATP + D-glucose → ADP + D-Glucose 6-phosphate + H+  (cytoplasm)
   Genes: Lachnobacterium_bovis_S1b__.RAST.CDS.610

21. Enolase (ENO), EC 4.2.1.11
   D-Glycerate 2-phosphate ⇌ H2O + Phosphoenolpyruvate  (cytoplasm)
   Genes: Lachnobacterium_bovis_S1b__.RAST.CDS.209

22. Pyruvate Kinase (PYK), EC 2.7.1.40
   ADP + H+ + Phosphoenolpyruvate → ATP + Pyruvate  (cytoplasm)
   Genes: Lachnobacterium_bovis_S1b__.RAST.CDS.1472

23. L-Lactate Dehydrogenase (LDH_L), EC 1.1.1.27
   L-lactate + NAD+ ⇌ H+ + NADH + Pyruvate  (cytoplasm)

24. Pyruvate,phosphate dikinase. (PPDK), EC 2.7.9.1
   ATP + phosphate + Pyruvate → AMP + H+ + Phosphoenolpyruvate + Diphosphate  (cytoplasm)
   Genes: Lachnobacterium_bovis_S1b__.RAST.CDS.144

25. fructose-1-phosphate kinase (FRUK), EC 2.7.1.56
   ATP + D-Fructose 1-phosphate → ADP + D-Fructose 1,6-bisphosphate + H+  (cytoplasm)
   Genes: unknown gene and Lachnobacterium_bovis_S1b__.RAST.CDS.719

26. glucose-1-phosphate adenylyltransferase (GLGC), EC 2.7.7.27
   ATP + D-Glucose 1-phosphate + H+ → ADP alpha-D-glucoside(2-) + Diphosphate  (cytoplasm)
   Genes: (Lachnobacterium_bovis_S1b__.RAST.CDS.362 or Lachnobacterium_bovis_S1b__.RAST.CDS.363) and unknown gene

27. ATPD-glucose 6-phosphotransferase (HEXb), EC 2.7.1.1
   ATP + beta D-glucose → ADP + beta-D-glucose 6-phosphate + H+  (cytoplasm)
   Genes: Lachnobacterium_bovis_S1b__.RAST.CDS.610

28. Phosphofructokinase (PFK_2), EC 2.7.1.11
   ATP + D-Tagatose 6-phosphate → ADP + H+ + D-Tagatose 1,6-biphosphate  (cytoplasm)
   Genes: (unknown gene and Lachnobacterium_bovis_S1b__.RAST.CDS.719) or Lachnobacterium_bovis_S1b__.RAST.CDS.2155 or Lachnobacterium_bovis_S1b__.RAST.CDS.2326 or Lachnobacterium_bovis_S1b__.RAST.CDS.2120